# Thecc1EG020871 targets

Organism: Theobroma cacao
Source: PlantRegMap
Method: promoter scan with the factor's binding motif, no further support

Genes with the motif in their promoter (1409):
Thecc1EG000024, Thecc1EG000029, Thecc1EG000030, Thecc1EG000032, Thecc1EG000038, Thecc1EG000045, Thecc1EG000058, Thecc1EG000061, Thecc1EG000147, Thecc1EG000159, Thecc1EG000189, Thecc1EG000207, Thecc1EG000231, Thecc1EG000254, Thecc1EG000287, Thecc1EG000288, Thecc1EG000289, Thecc1EG000342, Thecc1EG000372, Thecc1EG000381, Thecc1EG000382, Thecc1EG000385, Thecc1EG000388, Thecc1EG000462, Thecc1EG000470,
Thecc1EG000486, Thecc1EG000503, Thecc1EG000507, Thecc1EG000563, Thecc1EG000573, Thecc1EG000612, Thecc1EG000635, Thecc1EG000648, Thecc1EG000650, Thecc1EG000657, Thecc1EG000664, Thecc1EG000677, Thecc1EG000679, Thecc1EG000683, Thecc1EG000698, Thecc1EG000732, Thecc1EG000760, Thecc1EG000762, Thecc1EG000785, Thecc1EG000786, Thecc1EG000808, Thecc1EG000811, Thecc1EG000812, Thecc1EG000813, Thecc1EG000826,
Thecc1EG000839, Thecc1EG000857, Thecc1EG000869, Thecc1EG000875, Thecc1EG000876, Thecc1EG000880, Thecc1EG000883, Thecc1EG000896, Thecc1EG000908, Thecc1EG000934, Thecc1EG000984, Thecc1EG000986, Thecc1EG000994, Thecc1EG000998, Thecc1EG001000, Thecc1EG001022, Thecc1EG001033, Thecc1EG001042, Thecc1EG001044, Thecc1EG001049, Thecc1EG001104, Thecc1EG001114, Thecc1EG001168, Thecc1EG001188, Thecc1EG001229,
Thecc1EG001238, Thecc1EG001287, Thecc1EG001346, Thecc1EG001349, Thecc1EG001350, Thecc1EG001466, Thecc1EG001473, Thecc1EG001499, Thecc1EG001539, Thecc1EG001641, Thecc1EG001667, Thecc1EG001669, Thecc1EG001674, Thecc1EG001676, Thecc1EG001687, Thecc1EG001713, Thecc1EG001722, Thecc1EG001744, Thecc1EG001921, Thecc1EG002011, Thecc1EG002020, Thecc1EG002073, Thecc1EG002117, Thecc1EG002139, Thecc1EG002152,
Thecc1EG002223, Thecc1EG002255, Thecc1EG002277, Thecc1EG002343, Thecc1EG002410, Thecc1EG002434, Thecc1EG002435, Thecc1EG002474, Thecc1EG002539, Thecc1EG002546, Thecc1EG002551, Thecc1EG002582, Thecc1EG002660, Thecc1EG002711, Thecc1EG002737, Thecc1EG002748, Thecc1EG002828, Thecc1EG002829, Thecc1EG002875, Thecc1EG002904, Thecc1EG002925, Thecc1EG003324, Thecc1EG003574, Thecc1EG003626, Thecc1EG003838,
Thecc1EG003898, Thecc1EG003905, Thecc1EG003923, Thecc1EG003927, Thecc1EG003928, Thecc1EG003954, Thecc1EG003955, Thecc1EG003972, Thecc1EG003999, Thecc1EG004031, Thecc1EG004039, Thecc1EG004062, Thecc1EG004086, Thecc1EG004165, Thecc1EG004166, Thecc1EG004169, Thecc1EG004180, Thecc1EG004282, Thecc1EG004283, Thecc1EG004303, Thecc1EG004334, Thecc1EG004396, Thecc1EG004398, Thecc1EG004486, Thecc1EG004505,
Thecc1EG004541, Thecc1EG004583, Thecc1EG004603, Thecc1EG004629, Thecc1EG004649, Thecc1EG004669, Thecc1EG004676, Thecc1EG004686, Thecc1EG004711, Thecc1EG004718, Thecc1EG004753, Thecc1EG004771, Thecc1EG004774, Thecc1EG004816, Thecc1EG004820, Thecc1EG004827, Thecc1EG004856, Thecc1EG004898, Thecc1EG004929, Thecc1EG004945, Thecc1EG004956, Thecc1EG004971, Thecc1EG004989, Thecc1EG004990, Thecc1EG005074,
Thecc1EG005079, Thecc1EG005111, Thecc1EG005120, Thecc1EG005184, Thecc1EG005192, Thecc1EG005238, Thecc1EG005245, Thecc1EG005247, Thecc1EG005252, Thecc1EG005299, Thecc1EG005300, Thecc1EG005302, Thecc1EG005315, Thecc1EG005381, Thecc1EG005405, Thecc1EG005428, Thecc1EG005445, Thecc1EG005533, Thecc1EG005549, Thecc1EG005560, Thecc1EG005571, Thecc1EG005622, Thecc1EG005686, Thecc1EG005697, Thecc1EG005698,
Thecc1EG005702, Thecc1EG005726, Thecc1EG005767, Thecc1EG005786, Thecc1EG005818, Thecc1EG005832, Thecc1EG005843, Thecc1EG005844, Thecc1EG005845, Thecc1EG005870, Thecc1EG005888, Thecc1EG005893, Thecc1EG005895, Thecc1EG005913, Thecc1EG005914, Thecc1EG005928, Thecc1EG005935, Thecc1EG005936, Thecc1EG005949, Thecc1EG005967, Thecc1EG005969, Thecc1EG005979, Thecc1EG005992, Thecc1EG005994, Thecc1EG006007,
Thecc1EG006011, Thecc1EG006057, Thecc1EG006078, Thecc1EG006086, Thecc1EG006087, Thecc1EG006101, Thecc1EG006109, Thecc1EG006112, Thecc1EG006125, Thecc1EG006126, Thecc1EG006133, Thecc1EG006136, Thecc1EG006137, Thecc1EG006174, Thecc1EG006178, Thecc1EG006185, Thecc1EG006186, Thecc1EG006198, Thecc1EG006236, Thecc1EG006243, Thecc1EG006247, Thecc1EG006264, Thecc1EG006268, Thecc1EG006283, Thecc1EG006364,
Thecc1EG006366, Thecc1EG006383, Thecc1EG006390, Thecc1EG006421, Thecc1EG006422, Thecc1EG006424, Thecc1EG006446, Thecc1EG006498, Thecc1EG006500, Thecc1EG006524, Thecc1EG006548, Thecc1EG006549, Thecc1EG006574, Thecc1EG006575, Thecc1EG006576, Thecc1EG006651, Thecc1EG006685, Thecc1EG006707, Thecc1EG006759, Thecc1EG006767, Thecc1EG006768, Thecc1EG006776, Thecc1EG006779, Thecc1EG006787, Thecc1EG006795,
Thecc1EG006799, Thecc1EG006805, Thecc1EG006816, Thecc1EG006869, Thecc1EG006878, Thecc1EG006896, Thecc1EG006897, Thecc1EG006901, Thecc1EG006937, Thecc1EG006940, Thecc1EG006941, Thecc1EG007020, Thecc1EG007107, Thecc1EG007108, Thecc1EG007154, Thecc1EG007155, Thecc1EG007182, Thecc1EG007183, Thecc1EG007187, Thecc1EG007197, Thecc1EG007204, Thecc1EG007273, Thecc1EG007299, Thecc1EG007350, Thecc1EG007358,
Thecc1EG007369, Thecc1EG007374, Thecc1EG007413, Thecc1EG007414, Thecc1EG007442, Thecc1EG007483, Thecc1EG007537, Thecc1EG007538, Thecc1EG007543, Thecc1EG007617, Thecc1EG007626, Thecc1EG007639, Thecc1EG007702, Thecc1EG007723, Thecc1EG007732, Thecc1EG007746, Thecc1EG007750, Thecc1EG007906, Thecc1EG007909, Thecc1EG007921, Thecc1EG007942, Thecc1EG007986, Thecc1EG008041, Thecc1EG008138, Thecc1EG008182,
Thecc1EG008184, Thecc1EG008216, Thecc1EG008269, Thecc1EG008354, Thecc1EG008377, Thecc1EG008432, Thecc1EG008510, Thecc1EG008635, Thecc1EG008742, Thecc1EG008800, Thecc1EG008843, Thecc1EG008865, Thecc1EG008881, Thecc1EG008926, Thecc1EG009018, Thecc1EG009019, Thecc1EG009090, Thecc1EG009385, Thecc1EG009497, Thecc1EG009590, Thecc1EG009619, Thecc1EG009681, Thecc1EG009707, Thecc1EG009743, Thecc1EG009825,
Thecc1EG010024, Thecc1EG010025, Thecc1EG010257, Thecc1EG010370, Thecc1EG010479, Thecc1EG010501, Thecc1EG010509, Thecc1EG010510, Thecc1EG010512, Thecc1EG010585, Thecc1EG010625, Thecc1EG010745, Thecc1EG010749, Thecc1EG010755, Thecc1EG010760, Thecc1EG010762, Thecc1EG010809, Thecc1EG010986, Thecc1EG011002, Thecc1EG011023, Thecc1EG011053, Thecc1EG011155, Thecc1EG011171, Thecc1EG011180, Thecc1EG011217,
Thecc1EG011272, Thecc1EG011288, Thecc1EG011330, Thecc1EG011337, Thecc1EG011363, Thecc1EG011364, Thecc1EG011372, Thecc1EG011423, Thecc1EG011439, Thecc1EG011481, Thecc1EG011511, Thecc1EG011525, Thecc1EG011619, Thecc1EG011639, Thecc1EG011665, Thecc1EG011709, Thecc1EG011714, Thecc1EG011729, Thecc1EG011741, Thecc1EG011794, Thecc1EG011816, Thecc1EG011818, Thecc1EG011860, Thecc1EG011901, Thecc1EG011910,
Thecc1EG011913, Thecc1EG011922, Thecc1EG011923, Thecc1EG011966, Thecc1EG011971, Thecc1EG011974, Thecc1EG012025, Thecc1EG012054, Thecc1EG012055, Thecc1EG012105, Thecc1EG012162, Thecc1EG012163, Thecc1EG012167, Thecc1EG012207, Thecc1EG012211, Thecc1EG012216, Thecc1EG012217, Thecc1EG012260, Thecc1EG012266, Thecc1EG012293, Thecc1EG012384, Thecc1EG012425, Thecc1EG012484, Thecc1EG012504, Thecc1EG012526,
Thecc1EG012528, Thecc1EG012580, Thecc1EG012584, Thecc1EG012595, Thecc1EG012834, Thecc1EG012857, Thecc1EG012889, Thecc1EG012896, Thecc1EG013524, Thecc1EG013691, Thecc1EG013966, Thecc1EG013967, Thecc1EG014050, Thecc1EG014154, Thecc1EG014156, Thecc1EG014213, Thecc1EG014294, Thecc1EG014307, Thecc1EG014380, Thecc1EG014390, Thecc1EG014391, Thecc1EG014402, Thecc1EG014474, Thecc1EG014505, Thecc1EG014547,
Thecc1EG014548, Thecc1EG014567, Thecc1EG014587, Thecc1EG014591, Thecc1EG014592, Thecc1EG014601, Thecc1EG014635, Thecc1EG014636, Thecc1EG014696, Thecc1EG014703, Thecc1EG014732, Thecc1EG014766, Thecc1EG014873, Thecc1EG014924, Thecc1EG014959, Thecc1EG014962, Thecc1EG014984, Thecc1EG014996, Thecc1EG015009, Thecc1EG015015, Thecc1EG015028, Thecc1EG015031, Thecc1EG015080, Thecc1EG015081, Thecc1EG015108,
Thecc1EG015111, Thecc1EG015122, Thecc1EG015164, Thecc1EG015168, Thecc1EG015171, Thecc1EG015178, Thecc1EG015182, Thecc1EG015183, Thecc1EG015251, Thecc1EG015267, Thecc1EG015290, Thecc1EG015332, Thecc1EG015351, Thecc1EG015370, Thecc1EG015373, Thecc1EG015384, Thecc1EG015451, Thecc1EG015472, Thecc1EG015479, Thecc1EG015575, Thecc1EG015687, Thecc1EG015696, Thecc1EG015701, Thecc1EG015710, Thecc1EG015711,
Thecc1EG015712, Thecc1EG015714, Thecc1EG015739, Thecc1EG015753, Thecc1EG015759, Thecc1EG015806, Thecc1EG015823, Thecc1EG015830, Thecc1EG015859, Thecc1EG015873, Thecc1EG015897, Thecc1EG015913, Thecc1EG015946, Thecc1EG015956, Thecc1EG015964, Thecc1EG015987, Thecc1EG016024, Thecc1EG016030, Thecc1EG016073, Thecc1EG016209, Thecc1EG016225, Thecc1EG016233, Thecc1EG016236, Thecc1EG016238, Thecc1EG016241,
Thecc1EG016263, Thecc1EG016319, Thecc1EG016325, Thecc1EG016326, Thecc1EG016337, Thecc1EG016347, Thecc1EG016404, Thecc1EG016420, Thecc1EG016445, Thecc1EG016471, Thecc1EG016483, Thecc1EG016517, Thecc1EG016522, Thecc1EG016537, Thecc1EG016558, Thecc1EG016559, Thecc1EG016576, Thecc1EG016585, Thecc1EG016604, Thecc1EG016651, Thecc1EG016688, Thecc1EG016692, Thecc1EG016718, Thecc1EG016740, Thecc1EG016743,
Thecc1EG016754, Thecc1EG016755, Thecc1EG016763, Thecc1EG016768, Thecc1EG016770, Thecc1EG016844, Thecc1EG016845, Thecc1EG016856, Thecc1EG016864, Thecc1EG017045, Thecc1EG017058, Thecc1EG017121, Thecc1EG017152, Thecc1EG017248, Thecc1EG017269, Thecc1EG017297, Thecc1EG017331, Thecc1EG017333, Thecc1EG017339, Thecc1EG017371, Thecc1EG017372, Thecc1EG017384, Thecc1EG017497, Thecc1EG017687, Thecc1EG017765,
Thecc1EG018039, Thecc1EG018126, Thecc1EG018188, Thecc1EG018674, Thecc1EG018744, Thecc1EG018818, Thecc1EG019049, Thecc1EG019095, Thecc1EG019109, Thecc1EG019153, Thecc1EG019161, Thecc1EG019180, Thecc1EG019208, Thecc1EG019218, Thecc1EG019219, Thecc1EG019300, Thecc1EG019322, Thecc1EG019327, Thecc1EG019354, Thecc1EG019384, Thecc1EG019386, Thecc1EG019400, Thecc1EG019538, Thecc1EG019645, Thecc1EG019659,
Thecc1EG019694, Thecc1EG019721, Thecc1EG019752, Thecc1EG019756, Thecc1EG019796, Thecc1EG019812, Thecc1EG019836, Thecc1EG019866, Thecc1EG019881, Thecc1EG019902, Thecc1EG019941, Thecc1EG019956, Thecc1EG020012, Thecc1EG020024, Thecc1EG020030, Thecc1EG020064, Thecc1EG020076, Thecc1EG020141, Thecc1EG020145, Thecc1EG020176, Thecc1EG020205, Thecc1EG020223, Thecc1EG020225, Thecc1EG020231, Thecc1EG020280,
Thecc1EG020281, Thecc1EG020282, Thecc1EG020298, Thecc1EG020303, Thecc1EG020362, Thecc1EG020363, Thecc1EG020368, Thecc1EG020400, Thecc1EG020406, Thecc1EG020410, Thecc1EG020568, Thecc1EG020572, Thecc1EG020584, Thecc1EG020637, Thecc1EG020644, Thecc1EG020659, Thecc1EG020695, Thecc1EG020730, Thecc1EG020756, Thecc1EG020770, Thecc1EG020783, Thecc1EG020805, Thecc1EG020837, Thecc1EG020917, Thecc1EG020924,
Thecc1EG020925, Thecc1EG020973, Thecc1EG021008, Thecc1EG021013, Thecc1EG021016, Thecc1EG021044, Thecc1EG021049, Thecc1EG021050, Thecc1EG021091, Thecc1EG021111, Thecc1EG021112, Thecc1EG021145, Thecc1EG021155, Thecc1EG021189, Thecc1EG021196, Thecc1EG021197, Thecc1EG021266, Thecc1EG021296, Thecc1EG021326, Thecc1EG021347, Thecc1EG021351, Thecc1EG021375, Thecc1EG021387, Thecc1EG021388, Thecc1EG021396,
Thecc1EG021412, Thecc1EG021436, Thecc1EG021487, Thecc1EG021502, Thecc1EG021516, Thecc1EG021519, Thecc1EG021521, Thecc1EG021522, Thecc1EG021525, Thecc1EG021537, Thecc1EG021538, Thecc1EG021547, Thecc1EG021549, Thecc1EG021554, Thecc1EG021585, Thecc1EG021592, Thecc1EG021593, Thecc1EG021627, Thecc1EG021650, Thecc1EG021685, Thecc1EG021718, Thecc1EG021719, Thecc1EG021723, Thecc1EG021730, Thecc1EG021737,
Thecc1EG021748, Thecc1EG021776, Thecc1EG021778, Thecc1EG021780, Thecc1EG021815, Thecc1EG021827, Thecc1EG021833, Thecc1EG021910, Thecc1EG021915, Thecc1EG021916, Thecc1EG022050, Thecc1EG022052, Thecc1EG022060, Thecc1EG022066, Thecc1EG022069, Thecc1EG022074, Thecc1EG022076, Thecc1EG022094, Thecc1EG022095, Thecc1EG022157, Thecc1EG022160, Thecc1EG022253, Thecc1EG022280, Thecc1EG022291, Thecc1EG022359,
Thecc1EG022361, Thecc1EG022372, Thecc1EG022376, Thecc1EG022393, Thecc1EG022394, Thecc1EG022423, Thecc1EG022515, Thecc1EG022546, Thecc1EG022548, Thecc1EG022621, Thecc1EG022658, Thecc1EG022832, Thecc1EG022902, Thecc1EG022924, Thecc1EG022926, Thecc1EG022927, Thecc1EG022931, Thecc1EG022977, Thecc1EG022982, Thecc1EG023151, Thecc1EG023371, Thecc1EG024053, Thecc1EG024071, Thecc1EG024252, Thecc1EG024317,
Thecc1EG024332, Thecc1EG024333, Thecc1EG024343, Thecc1EG024428, Thecc1EG024536, Thecc1EG024563, Thecc1EG024639, Thecc1EG024657, Thecc1EG024758, Thecc1EG024761, Thecc1EG024764, Thecc1EG024810, Thecc1EG024813, Thecc1EG024814, Thecc1EG024835, Thecc1EG024858, Thecc1EG024901, Thecc1EG024922, Thecc1EG025031, Thecc1EG025036, Thecc1EG025081, Thecc1EG025156, Thecc1EG025189, Thecc1EG025190, Thecc1EG025200,
Thecc1EG025209, Thecc1EG025210, Thecc1EG025215, Thecc1EG025250, Thecc1EG025251, Thecc1EG025257, Thecc1EG025271, Thecc1EG025391, Thecc1EG025449, Thecc1EG025476, Thecc1EG025492, Thecc1EG025648, Thecc1EG025681, Thecc1EG025759, Thecc1EG025808, Thecc1EG025833, Thecc1EG025845, Thecc1EG025868, Thecc1EG025933, Thecc1EG025992, Thecc1EG025994, Thecc1EG026014, Thecc1EG026028, Thecc1EG026099, Thecc1EG026123,
Thecc1EG026186, Thecc1EG026197, Thecc1EG026209, Thecc1EG026214, Thecc1EG026233, Thecc1EG026234, Thecc1EG026255, Thecc1EG026256, Thecc1EG026278, Thecc1EG026313, Thecc1EG026326, Thecc1EG026330, Thecc1EG026340, Thecc1EG026354, Thecc1EG026359, Thecc1EG026454, Thecc1EG026465, Thecc1EG026490, Thecc1EG026538, Thecc1EG026578, Thecc1EG026595, Thecc1EG026632, Thecc1EG026665, Thecc1EG026669, Thecc1EG026684,
Thecc1EG026696, Thecc1EG026703, Thecc1EG026745, Thecc1EG026779, Thecc1EG026807, Thecc1EG026821, Thecc1EG026843, Thecc1EG026870, Thecc1EG026871, Thecc1EG026904, Thecc1EG026967, Thecc1EG026998, Thecc1EG027000, Thecc1EG027014, Thecc1EG027084, Thecc1EG027148, Thecc1EG027152, Thecc1EG027172, Thecc1EG027375, Thecc1EG027550, Thecc1EG027584, Thecc1EG027726, Thecc1EG027734, Thecc1EG027814, Thecc1EG027856,
Thecc1EG027904, Thecc1EG028037, Thecc1EG028044, Thecc1EG028106, Thecc1EG028353, Thecc1EG028550, Thecc1EG028622, Thecc1EG028695, Thecc1EG028732, Thecc1EG028735, Thecc1EG028743, Thecc1EG028744, Thecc1EG028749, Thecc1EG028827, Thecc1EG028860, Thecc1EG028866, Thecc1EG028884, Thecc1EG028903, Thecc1EG028975, Thecc1EG029020, Thecc1EG029032, Thecc1EG029093, Thecc1EG029094, Thecc1EG029103, Thecc1EG029127,
Thecc1EG029130, Thecc1EG029137, Thecc1EG029209, Thecc1EG029211, Thecc1EG029236, Thecc1EG029241, Thecc1EG029260, Thecc1EG029286, Thecc1EG029309, Thecc1EG029343, Thecc1EG029373, Thecc1EG029385, Thecc1EG029398, Thecc1EG029400, Thecc1EG029414, Thecc1EG029415, Thecc1EG029425, Thecc1EG029489, Thecc1EG029501, Thecc1EG029515, Thecc1EG029532, Thecc1EG029556, Thecc1EG029557, Thecc1EG029566, Thecc1EG029567,
Thecc1EG029574, Thecc1EG029603, Thecc1EG029606, Thecc1EG029658, Thecc1EG029698, Thecc1EG029699, Thecc1EG029739, Thecc1EG029762, Thecc1EG029763, Thecc1EG029820, Thecc1EG029831, Thecc1EG029832, Thecc1EG029833, Thecc1EG029854, Thecc1EG029891, Thecc1EG029900, Thecc1EG029920, Thecc1EG029921, Thecc1EG029925, Thecc1EG029939, Thecc1EG029961, Thecc1EG029976, Thecc1EG030010, Thecc1EG030048, Thecc1EG030078,
Thecc1EG030099, Thecc1EG030107, Thecc1EG030175, Thecc1EG030190, Thecc1EG030228, Thecc1EG030231, Thecc1EG030232, Thecc1EG030250, Thecc1EG030266, Thecc1EG030307, Thecc1EG030318, Thecc1EG030345, Thecc1EG030366, Thecc1EG030381, Thecc1EG030397, Thecc1EG030441, Thecc1EG030453, Thecc1EG030525, Thecc1EG030532, Thecc1EG030535, Thecc1EG030537, Thecc1EG030583, Thecc1EG030609, Thecc1EG030629, Thecc1EG030630,
Thecc1EG030640, Thecc1EG030653, Thecc1EG030678, Thecc1EG030679, Thecc1EG030682, Thecc1EG030756, Thecc1EG030770, Thecc1EG030805, Thecc1EG030844, Thecc1EG030850, Thecc1EG030855, Thecc1EG030861, Thecc1EG030867, Thecc1EG030868, Thecc1EG030885, Thecc1EG030898, Thecc1EG030913, Thecc1EG030936, Thecc1EG030944, Thecc1EG030969, Thecc1EG031043, Thecc1EG031103, Thecc1EG031178, Thecc1EG031186, Thecc1EG031310,
Thecc1EG031319, Thecc1EG031368, Thecc1EG031438, Thecc1EG031604, Thecc1EG031607, Thecc1EG031682, Thecc1EG031716, Thecc1EG031722, Thecc1EG031729, Thecc1EG031734, Thecc1EG031775, Thecc1EG031776, Thecc1EG031798, Thecc1EG031897, Thecc1EG031898, Thecc1EG031899, Thecc1EG031955, Thecc1EG031993, Thecc1EG032008, Thecc1EG032025, Thecc1EG032042, Thecc1EG032044, Thecc1EG032047, Thecc1EG032104, Thecc1EG032141,
Thecc1EG032149, Thecc1EG032177, Thecc1EG032282, Thecc1EG032323, Thecc1EG032420, Thecc1EG032469, Thecc1EG032564, Thecc1EG032573, Thecc1EG032576, Thecc1EG032655, Thecc1EG032677, Thecc1EG032881, Thecc1EG032899, Thecc1EG032976, Thecc1EG032999, Thecc1EG033113, Thecc1EG033296, Thecc1EG033437, Thecc1EG033455, Thecc1EG033464, Thecc1EG033634, Thecc1EG033690, Thecc1EG033752, Thecc1EG033789, Thecc1EG033791,
Thecc1EG033832, Thecc1EG033861, Thecc1EG033896, Thecc1EG033902, Thecc1EG033915, Thecc1EG033928, Thecc1EG033938, Thecc1EG033987, Thecc1EG033993, Thecc1EG034000, Thecc1EG034005, Thecc1EG034008, Thecc1EG034010, Thecc1EG034028, Thecc1EG034057, Thecc1EG034064, Thecc1EG034095, Thecc1EG034131, Thecc1EG034142, Thecc1EG034153, Thecc1EG034171, Thecc1EG034191, Thecc1EG034194, Thecc1EG034212, Thecc1EG034254,
Thecc1EG034262, Thecc1EG034265, Thecc1EG034267, Thecc1EG034269, Thecc1EG034307, Thecc1EG034342, Thecc1EG034356, Thecc1EG034357, Thecc1EG034429, Thecc1EG034448, Thecc1EG034453, Thecc1EG034454, Thecc1EG034480, Thecc1EG034481, Thecc1EG034484, Thecc1EG034486, Thecc1EG034529, Thecc1EG034530, Thecc1EG034554, Thecc1EG034558, Thecc1EG034602, Thecc1EG034662, Thecc1EG034686, Thecc1EG034695, Thecc1EG034707,
Thecc1EG034730, Thecc1EG034740, Thecc1EG034759, Thecc1EG034771, Thecc1EG034772, Thecc1EG034793, Thecc1EG034816, Thecc1EG034819, Thecc1EG034829, Thecc1EG034841, Thecc1EG034847, Thecc1EG034860, Thecc1EG034867, Thecc1EG034869, Thecc1EG034878, Thecc1EG034938, Thecc1EG034947, Thecc1EG034954, Thecc1EG035015, Thecc1EG035017, Thecc1EG035033, Thecc1EG035096, Thecc1EG035121, Thecc1EG035132, Thecc1EG035159,
Thecc1EG035197, Thecc1EG035209, Thecc1EG035238, Thecc1EG035245, Thecc1EG035254, Thecc1EG035313, Thecc1EG035383, Thecc1EG035467, Thecc1EG035509, Thecc1EG035512, Thecc1EG035524, Thecc1EG035528, Thecc1EG035640, Thecc1EG035671, Thecc1EG035737, Thecc1EG035774, Thecc1EG035776, Thecc1EG035808, Thecc1EG035997, Thecc1EG036030, Thecc1EG036034, Thecc1EG036038, Thecc1EG036040, Thecc1EG036233, Thecc1EG036285,
Thecc1EG036317, Thecc1EG036333, Thecc1EG036344, Thecc1EG036365, Thecc1EG036366, Thecc1EG036392, Thecc1EG036433, Thecc1EG036439, Thecc1EG036444, Thecc1EG036468, Thecc1EG036552, Thecc1EG036667, Thecc1EG036698, Thecc1EG036748, Thecc1EG036754, Thecc1EG036797, Thecc1EG036819, Thecc1EG036847, Thecc1EG036881, Thecc1EG036886, Thecc1EG036897, Thecc1EG036932, Thecc1EG036934, Thecc1EG036972, Thecc1EG036975,
Thecc1EG037043, Thecc1EG037048, Thecc1EG037207, Thecc1EG037214, Thecc1EG037231, Thecc1EG037233, Thecc1EG037282, Thecc1EG037293, Thecc1EG037326, Thecc1EG037327, Thecc1EG037337, Thecc1EG037345, Thecc1EG037369, Thecc1EG037373, Thecc1EG037382, Thecc1EG037390, Thecc1EG037402, Thecc1EG037408, Thecc1EG037409, Thecc1EG037415, Thecc1EG037424, Thecc1EG037471, Thecc1EG037472, Thecc1EG037486, Thecc1EG037495,
Thecc1EG037499, Thecc1EG037501, Thecc1EG037505, Thecc1EG037538, Thecc1EG037550, Thecc1EG037560, Thecc1EG037561, Thecc1EG037616, Thecc1EG037621, Thecc1EG037636, Thecc1EG037650, Thecc1EG037671, Thecc1EG037688, Thecc1EG037785, Thecc1EG037786, Thecc1EG037811, Thecc1EG037828, Thecc1EG037865, Thecc1EG037901, Thecc1EG037911, Thecc1EG037955, Thecc1EG037985, Thecc1EG038006, Thecc1EG038015, Thecc1EG038030,
Thecc1EG038043, Thecc1EG038120, Thecc1EG038145, Thecc1EG038157, Thecc1EG038162, Thecc1EG038202, Thecc1EG038205, Thecc1EG038227, Thecc1EG038262, Thecc1EG038359, Thecc1EG038407, Thecc1EG038412, Thecc1EG038414, Thecc1EG038446, Thecc1EG038448, Thecc1EG038627, Thecc1EG038675, Thecc1EG038806, Thecc1EG038835, Thecc1EG038870, Thecc1EG038936, Thecc1EG039309, Thecc1EG039321, Thecc1EG039631, Thecc1EG039821,
Thecc1EG039929, Thecc1EG039966, Thecc1EG039973, Thecc1EG039974, Thecc1EG040435, Thecc1EG040575, Thecc1EG040662, Thecc1EG040725, Thecc1EG040726, Thecc1EG040745, Thecc1EG040798, Thecc1EG040814, Thecc1EG040834, Thecc1EG040866, Thecc1EG040993, Thecc1EG041007, Thecc1EG041043, Thecc1EG041044, Thecc1EG041058, Thecc1EG041219, Thecc1EG041223, Thecc1EG041279, Thecc1EG041286, Thecc1EG041298, Thecc1EG041346,
Thecc1EG041357, Thecc1EG041366, Thecc1EG041383, Thecc1EG041388, Thecc1EG041398, Thecc1EG041400, Thecc1EG041447, Thecc1EG041454, Thecc1EG041471, Thecc1EG041515, Thecc1EG041573, Thecc1EG041636, Thecc1EG041643, Thecc1EG041644, Thecc1EG041679, Thecc1EG041686, Thecc1EG041693, Thecc1EG041697, Thecc1EG041739, Thecc1EG041749, Thecc1EG041781, Thecc1EG041786, Thecc1EG041796, Thecc1EG041809, Thecc1EG041811,
Thecc1EG041853, Thecc1EG041855, Thecc1EG041866, Thecc1EG041894, Thecc1EG041895, Thecc1EG041995, Thecc1EG042018, Thecc1EG042040, Thecc1EG042045, Thecc1EG042071, Thecc1EG042090, Thecc1EG042104, Thecc1EG042127, Thecc1EG042139, Thecc1EG042148, Thecc1EG042177, Thecc1EG042179, Thecc1EG042197, Thecc1EG042203, Thecc1EG042221, Thecc1EG042241, Thecc1EG042260, Thecc1EG042278, Thecc1EG042297, Thecc1EG042327,
Thecc1EG042329, Thecc1EG042330, Thecc1EG042382, Thecc1EG042388, Thecc1EG042413, Thecc1EG042443, Thecc1EG042459, Thecc1EG042518, Thecc1EG042535, Thecc1EG042569, Thecc1EG042592, Thecc1EG042611, Thecc1EG042613, Thecc1EG042648, Thecc1EG042687, Thecc1EG042735, Thecc1EG042768, Thecc1EG042775, Thecc1EG042790, Thecc1EG042792, Thecc1EG042806, Thecc1EG042875, Thecc1EG042906, Thecc1EG042989, Thecc1EG043005,
Thecc1EG043009, Thecc1EG043049, Thecc1EG043087, Thecc1EG043124, Thecc1EG043184, Thecc1EG043194, Thecc1EG043199, Thecc1EG043202, Thecc1EG043206, Thecc1EG043268, Thecc1EG043281, Thecc1EG043377, Thecc1EG043398, Thecc1EG043417, Thecc1EG043426, Thecc1EG043427, Thecc1EG043446, Thecc1EG043452, Thecc1EG043474, Thecc1EG043522, Thecc1EG043566, Thecc1EG043621, Thecc1EG043659, Thecc1EG043753, Thecc1EG043801,
Thecc1EG043895, Thecc1EG044328, Thecc1EG044367, Thecc1EG044376, Thecc1EG044377, Thecc1EG044384, Thecc1EG044392, Thecc1EG044502, Thecc1EG044503, Thecc1EG044644, Thecc1EG044663, Thecc1EG044689, Thecc1EG044700, Thecc1EG044705, Thecc1EG044717, Thecc1EG044764, Thecc1EG044781, Thecc1EG044826, Thecc1EG044928, Thecc1EG045023, Thecc1EG045129, Thecc1EG045247, Thecc1EG045324, Thecc1EG045358, Thecc1EG045378,
Thecc1EG045379, Thecc1EG045475, Thecc1EG045476, Thecc1EG045501, Thecc1EG045504, Thecc1EG045560, Thecc1EG045588, Thecc1EG045592, Thecc1EG045608, Thecc1EG045610, Thecc1EG045619, Thecc1EG045637, Thecc1EG045947, Thecc1EG046023, Thecc1EG046196, Thecc1EG046220, Thecc1EG046268, Thecc1EG046319, Thecc1EG046338, Thecc1EG046381, Thecc1EG046421, Thecc1EG046676, Thecc1EG046686, Thecc1EG046761, Thecc1EG046795,
Thecc1EG046881, Thecc1EG046888, Thecc1EG046903, Thecc1EG046905, Thecc1EG047027, Thecc1EG047047, Thecc1EG047055, Thecc1EG047062, Thecc1EG047069
